L-methionine biosynthesis via salvage pathway in Metabacillus harenarius

Class: Amino-acid biosynthesis. Proteins placed by automatic annotation (unreviewed entries).

Sub-pathway: S-methyl-5-thio-alpha-D-ribose 1-phosphate from S-methyl-5'-thioadenosine (hydrolase route)
Step 1 of 2: adenosylhomocysteine nucleosidase (EC 3.2.2.9); methylthioadenosine nucleosidase (EC 3.2.2.16). Genes: mtnN (A9C19_05835, A0A1L3MPM4)
  S-methyl-5'-thioadenosine + H2O = 5-(methylsulfanyl)-D-ribose + adenine [RHEA:13617]
  5'-deoxyadenosine + H2O = 5-deoxy-D-ribose + adenine [RHEA:29859]
  S-adenosyl-L-homocysteine + H2O = S-(5-deoxy-D-ribos-5-yl)-L-homocysteine + adenine [RHEA:17805]
Step 2 of 2: S-methyl-5-thioribose kinase (EC 2.7.1.100). Genes: mtnK (A9C19_12815, A0A1L3MT99)
  5-(methylsulfanyl)-D-ribose + ATP = 5-(methylsulfanyl)-alpha-D-ribose 1-phosphate + ADP + H(+) [RHEA:22312]

Sub-pathway: L-methionine from S-methyl-5-thio-alpha-D-ribose 1-phosphate
Step 1 of 6: S-methyl-5-thioribose-1-phosphate isomerase (EC 5.3.1.23). Genes: mtnA (A9C19_12820, A0A1L3MTE0)
  5-(methylsulfanyl)-alpha-D-ribose 1-phosphate = 5-(methylsulfanyl)-D-ribulose 1-phosphate [RHEA:19989]
Step 2 of 6: methylthioribulose 1-phosphate dehydratase (EC 4.2.1.109). Genes: mtnB (A9C19_12790, A0A1L3MT82)
  5-(methylsulfanyl)-D-ribulose 1-phosphate = 5-methylsulfanyl-2,3-dioxopentyl phosphate + H2O [RHEA:15549]
Step 3 of 6: 2,3-diketo-5-methylthiopentyl-1-phosphate enolase (EC 5.3.2.5). Genes: mtnW (A9C19_12800, A0A1L3MTE2)
  5-methylsulfanyl-2,3-dioxopentyl phosphate = 2-hydroxy-5-methylsulfanyl-3-oxopent-1-enyl phosphate [RHEA:18769]
Step 4 of 6: 2-hydroxy-3-keto-5-methylthiopentenyl-1-phosphate phosphatase (EC 3.1.3.87). Genes: mtnX (A9C19_12795, A0A1L3MT98)
  2-hydroxy-5-methylsulfanyl-3-oxopent-1-enyl phosphate + H2O = 1,2-dihydroxy-5-(methylsulfanyl)pent-1-en-3-one + phosphate [RHEA:14481]
Step 5 of 6: acireductone dioxygenase (Ni(2+)-requiring) (EC 1.13.11.53); acireductone dioxygenase (Fe(2+)-requiring) (EC 1.13.11.54). Genes: mtnD (A9C19_12785, A0A1L3MTA0)
  1,2-dihydroxy-5-(methylsulfanyl)pent-1-en-3-one + O2 = 3-(methylsulfanyl)propanoate + CO + formate + 2 H(+) [RHEA:14161]
  1,2-dihydroxy-5-(methylsulfanyl)pent-1-en-3-one + O2 = 4-methylsulfanyl-2-oxobutanoate + formate + 2 H(+) [RHEA:24504]
